L-lysine biosynthesis via DAP pathway in Chryseobacterium taeanense

Class: Amino-acid biosynthesis. Proteins placed by automatic annotation (unreviewed entries).

Sub-pathway: (S)-tetrahydrodipicolinate from L-aspartate
Step 1 of 4: homoserine dehydrogenase (EC 1.1.1.3). Genes: SAMN05421846_103115 (A0A1G8GUI5)
  L-homoserine + NADP(+) = L-aspartate 4-semialdehyde + NADPH + H(+) [RHEA:15761]
  L-homoserine + NAD(+) = L-aspartate 4-semialdehyde + NADH + H(+) [RHEA:15757]
Step 1 of 4: aspartate kinase (EC 2.7.2.4). Genes: SAMN05421846_11026 (A0A1G8LS58)
  L-aspartate + ATP = 4-phospho-L-aspartate + ADP [RHEA:23776]
Step 1 of 4: aspartate kinase (EC 2.7.2.4); homoserine dehydrogenase (EC 1.1.1.3). Genes: SAMN05421846_101364 (A0A1G8DZ03)
  L-aspartate + ATP = 4-phospho-L-aspartate + ADP [RHEA:23776]
  L-homoserine + NADP(+) = L-aspartate 4-semialdehyde + NADPH + H(+) [RHEA:15761]
  L-homoserine + NAD(+) = L-aspartate 4-semialdehyde + NADH + H(+) [RHEA:15757]
Step 2 of 4: aspartate-semialdehyde dehydrogenase (EC 1.2.1.11). Genes: asd (SAMN05421846_1089, A0A1G8KQ08)
  L-aspartate 4-semialdehyde + phosphate + NADP(+) = 4-phospho-L-aspartate + NADPH + H(+) [RHEA:24284]
Step 3 of 4: 4-hydroxy-tetrahydrodipicolinate synthase (EC 4.3.3.7). Genes: dapA (SAMN05421846_104181, A0A1G8I289)
  L-aspartate 4-semialdehyde + pyruvate = (2S,4S)-4-hydroxy-2,3,4,5-tetrahydrodipicolinate + H2O + H(+) [RHEA:34171]
Step 4 of 4: 4-hydroxy-tetrahydrodipicolinate reductase (EC 1.17.1.8). Genes: dapB (SAMN05421846_1059, A0A1G8IM03)
  (S)-2,3,4,5-tetrahydrodipicolinate + NADP(+) + H2O = (2S,4S)-4-hydroxy-2,3,4,5-tetrahydrodipicolinate + NADPH + H(+) [RHEA:35331]
  (S)-2,3,4,5-tetrahydrodipicolinate + NAD(+) + H2O = (2S,4S)-4-hydroxy-2,3,4,5-tetrahydrodipicolinate + NADH + H(+) [RHEA:35323]

Sub-pathway: DL-2,6-diaminopimelate from LL-2,6-diaminopimelate
Step 1 of 1: diaminopimelate epimerase (EC 5.1.1.7). Genes: dapF (SAMN05421846_11463, A0A1G8NNK7)
  (2S,6S)-2,6-diaminopimelate = meso-2,6-diaminopimelate [RHEA:15393]

Sub-pathway: L-lysine from DL-2,6-diaminopimelate
Step 1 of 1: diaminopimelate decarboxylase (EC 4.1.1.20). Genes: lysA (SAMN05421846_10684, A0A1G8JHN4)
  meso-2,6-diaminopimelate + H(+) = L-lysine + CO2 [RHEA:15101]
